N-Glycan biosynthesis - Cariama cristata (Red-legged seriema)
KEGG pathway ccri00510
Organism: Cariama cristata (Red-legged seriema) (Eukaryotes > Animals > Birds > Cariamiformes)
Genes are placed on KEGG's reference pathway by orthology. The organism may not use every step.
Class: Metabolism > Glycan biosynthesis and metabolism

N-glycans or asparagine-linked glycans are major constituents of glycoproteins in eukaryotes. N-glycans are covalently attached to asparagine with the consensus sequence of Asn-X-Ser/Thr by an N-glycosidic bond, GlcNAc b1- Asn. Biosynthesis of N-glycans begins on the cytoplasmic face of the ER membrane with the transferase reaction of UDP-GlcNAc and the lipid-like precursor P-Dol (dolichol phosphate) to generate GlcNAc a1- PP-Dol. After sequential addition of monosaccharides by ALG glycosyltransferases, the N-glycan precursor is attached by the OST (oligosaccharyltransferase) complex to the polypeptide chain that is being synthesized and translocated through the ER membrane. The protein-bound N-glycan precursor is subsequently trimmed, extended, and modified in the ER and Golgi by a complex series of reactions catalyzed by membrane-bound glycosidases and glycosyltransferases. N-glycans thus synthesized are classified into three types: high-mannose type, complex type, and hybrid type. Defects in N-glycan biosynthesis lead to a variety of human diseases known as congenital disorders of glycosylation.

[N-glycan precursor biosynthesis (module M00055, partly present)]
1) Dolichyl phosphate => N-Acetyl-D-glucosaminyldiphosphodolichol. UDP-N-acetyl-alpha-D-glucosamine + Dolichyl phosphate <=> UMP + N-Acetyl-D-glucosaminyldiphosphodolichol (R05969, EC 2.7.8.15). Catalysed by UDP-N-acetylglucosamine--dolichyl-phosphate N-acetylglucosaminephosphotransferase: DPAGT1 (104164341).
2) N-Acetyl-D-glucosaminyldiphosphodolichol => N,N'-Chitobiosyldiphosphodolichol. UDP-N-acetyl-D-glucosamine + N-Acetyl-D-glucosaminyldiphosphodolichol <=> UDP + N,N'-Chitobiosyldiphosphodolichol (R05970, EC 2.4.1.141). Catalysed by beta-1,4-N-acetylglucosaminyltransferase: ALG14 (104164369).
3) N,N'-Chitobiosyldiphosphodolichol => (GlcNAc)2 (Man)1 (PP-Dol)1. GDP-D-mannose + N,N'-Chitobiosyldiphosphodolichol <=> GDP + G00003 (R05972, EC 2.4.1.142). Catalysed by beta-1,4-mannosyltransferase: ALG1 (104166312).
4) (GlcNAc)2 (Man)1 (PP-Dol)1 => (GlcNAc)2 (Man)2 (PP-Dol)1. GDP-D-mannose + G00003 <=> GDP + G00004 (R05973, EC 2.4.1.132). Catalysed by alpha-1,3/alpha-1,6-mannosyltransferase: ALG2 (104154868).
5) (GlcNAc)2 (Man)2 (PP-Dol)1 => (GlcNAc)2 (Man)3 (PP-Dol)1. GDP-D-mannose + G00004 <=> GDP + G00005 (R06238, EC 2.4.1.257). Catalysed by alpha-1,3/alpha-1,6-mannosyltransferase: ALG2.
6) (GlcNAc)2 (Man)3 (PP-Dol)1 => (GlcNAc)2 (Man)4 (PP-Dol)1. G00005 + GDP-D-mannose <=> G10526 + GDP (R06127, EC 2.4.1.131). Catalysed by alpha-1,2-mannosyltransferase: ALG11 (104159977).
7) (GlcNAc)2 (Man)4 (PP-Dol)1 => (GlcNAc)2 (Man)5 (PP-Dol)1. G10526 + GDP-D-mannose <=> G00006 + GDP (R06128, EC 2.4.1.131). Catalysed by alpha-1,2-mannosyltransferase: ALG11.
8) (GlcNAc)2 (Man)5 (PP-Dol)1 => (GlcNAc)2 (Man)6 (PP-Dol)1. Dolichyl phosphate D-mannose + G00006 <=> Dolichyl phosphate + G10595 (R06258, EC 2.4.1.258). Catalysed by alpha-1,3-mannosyltransferase: ALG3 (104158856).
9) (GlcNAc)2 (Man)6 (PP-Dol)1 => (GlcNAc)2 (Man)7 (PP-Dol)1. Dolichyl phosphate D-mannose + G10595 <=> Dolichyl phosphate + G10596 (R06259, EC 2.4.1.259). Catalysed by alpha-1,2-mannosyltransferase: 104162369.
10) (GlcNAc)2 (Man)7 (PP-Dol)1 => (GlcNAc)2 (Man)8 (PP-Dol)1. Dolichyl phosphate D-mannose + G10596 <=> Dolichyl phosphate + G10597 (R06260, EC 2.4.1.260). Catalysed by alpha-1,6-mannosyltransferase: ALG12 (104164255).
11) (GlcNAc)2 (Man)8 (PP-Dol)1 => (GlcNAc)2 (Man)9 (PP-Dol)1. Dolichyl phosphate D-mannose + G10597 <=> Dolichyl phosphate + G00007 (R06261, EC 2.4.1.261). Catalysed by alpha-1,2-mannosyltransferase: 104162369.
12) From the substrate of step 1: Dolichyl phosphate => Dolichyl beta-D-glucosyl phosphate. UDP-glucose + Dolichyl phosphate <=> UDP + Dolichyl beta-D-glucosyl phosphate (R01005, EC 2.4.1.117). Catalysed by dolichyl-phosphate beta-glucosyltransferase: 104155903.
13) Dolichyl beta-D-glucosyl phosphate + (GlcNAc)2 (Man)9 (PP-Dol)1 => (Glc)1 (GlcNAc)2 (Man)9 (PP-Dol)1. Dolichyl D-glucosyl phosphate + G00007 <=> Dolichyl phosphate + G10598 (R06262, EC 2.4.1.267). Catalysed by alpha-1,3-glucosyltransferase: 104168799.
14) (Glc)1 (GlcNAc)2 (Man)9 (PP-Dol)1 => (Glc)2 (GlcNAc)2 (Man)9 (PP-Dol)1. Dolichyl D-glucosyl phosphate + G10598 <=> Dolichyl phosphate + G10599 (R06263, EC 2.4.1.265). Catalysed by alpha-1,3-glucosyltransferase: ALG8 (104154556).
15) (Glc)2 (GlcNAc)2 (Man)9 (PP-Dol)1 => (Glc)3 (GlcNAc)2 (Man)9 (PP-Dol)1. Dolichyl D-glucosyl phosphate + G10599 <=> Dolichyl phosphate + G00008 (R06264, EC 2.4.1.256). Catalysed by alpha-1,2-glucosyltransferase: 104166511.

[N-glycan biosynthesis, complex type (module M00075, partly present)]
1) (GlcNAc)3 (Man)5 (Asn)1 => (GlcNAc)3 (Man)3 (Asn)1. Reaction R05984. No gene is listed for this step.
2) (GlcNAc)3 (Man)3 (Asn)1 => (GlcNAc)4 (Man)3 (Asn)1. UDP-N-acetyl-D-glucosamine + G00014 <=> UDP + G00015 (R05985, EC 2.4.1.143). Catalysed by alpha-1,6-mannosyl-glycoprotein beta-1,2-N-acetylglucosaminyltransferase: MGAT2 (104165932).
3) (GlcNAc)4 (Man)3 (Asn)1 => (GlcNAc)5 (Man)3 (Asn)1. UDP-N-acetyl-D-glucosamine + G00015 <=> UDP + G00019 (R05986, EC 2.4.1.144). Catalysed by beta-1,4-mannosyl-glycoprotein beta-1,4-N-acetylglucosaminyltransferase: MGAT3 (104157506).
4) From the product of step 2: (GlcNAc)4 (Man)3 (Asn)1 => (GlcNAc)5 (Man)3 (Asn)1. UDP-N-acetyl-D-glucosamine + G00015 <=> UDP + G00020 (R05987, EC 2.4.1.145). Catalysed by alpha-1,3-mannosylglycoprotein beta-1,4-N-acetylglucosaminyltransferase A/B: MGAT4B (104164555), MGAT4A (104155631), 104155909.
5) (GlcNAc)5 (Man)3 (Asn)1 => (GlcNAc)6 (Man)3 (Asn)1. UDP-N-acetyl-D-glucosamine + G00020 <=> UDP + G00021 (R05991, EC 2.4.1.155). Catalysed by alpha-1,3(6)-mannosylglycoprotein beta-1,6-N-acetyl-glucosaminyltransferase: MGAT5 (104167599).
6) (GlcNAc)6 (Man)3 (Asn)1 => (GlcNAc)7 (Man)3 (Asn)1. UDP-N-acetyl-D-glucosamine + G00021 <=> UDP + G00022 (R05992, EC 2.4.1.201). Catalysed by alpha-1,3-mannosylglycoprotein beta-1,4-N-acetylglucosaminyltransferase C: MGAT4C (104168708), 104159024.
7) From the product of step 2: (GlcNAc)4 (Man)3 (Asn)1 => Core fucose. GDP-L-fucose + G00015 <=> GDP + Core fucose (R05988, EC 2.4.1.68). Catalysed by glycoprotein 6-alpha-L-fucosyltransferase: FUT8 (104158562).
8) Core fucose => (Gal)2 (GlcNAc)4 (LFuc)1 (Man)3 (Asn)1. 2 UDP-D-galactose + Core fucose <=> 2 UDP + G00017 (R05989, EC 2.4.1.38). Catalysed by beta-1,4-galactosyltransferase 1: B4GALT1 (104155887); beta-1,4-galactosyltransferase 3: B4GALT3 (104165246).
9) (Gal)2 (GlcNAc)4 (LFuc)1 (Man)3 (Asn)1 => DS 3. 2 CMP-N-acetylneuraminate + G00017 <=> 2 CMP + DS 3 (R05990, EC 2.4.3.1). Catalysed by beta-galactoside alpha-2,6-sialyltransferase (sialyltransferase 1): ST6GAL1 (104158627).

[Further reactions]
(GlcNAc)2 (Man)9 (Asn)1 => (GlcNAc)2 (Man)8 (Asn)1. H2O + G00011 <=> D-Mannose + G10694 (R06722, EC 3.2.1.209). Catalysed by endoplasmic reticulum Man9GlcNAc2 1,2-alpha-mannosidase: MAN1B1 (104165548).
(GlcNAc)2 (Man)8 (Asn)1 => (GlcNAc)2 (Man)5 (Asn)1. G10694 + 3 H2O <=> G00012 + 3 D-Mannose (R12479, EC 3.2.1.113). Catalysed by mannosyl-oligosaccharide alpha-1,2-mannosidase: MAN1C1 (104162764).
(Glc)3 (GlcNAc)2 (Man)9 (PP-Dol)1 + Protein asparagine => Dolichyl diphosphate + (Glc)3 (GlcNAc)2 (Man)9 (Asn)1. Protein asparagine + G00008 <=> Dolichyl diphosphate + G00009 (R05976, EC 2.4.99.18). Catalysed by dolichyl-diphosphooligosaccharide---protein glycosyltransferase: STT3A (104154600), STT3B (104166383); dolichyl-diphosphooligosaccharide---protein glycosyltransferase subunit 1 (ribophorin I): RPN1 (104168873); dolichyl-diphosphooligosaccharide---protein glycosyltransferase subunit 2 (ribophorin II): RPN2 (104155468); dolichyl-diphosphooligosaccharide---protein glycosyltransferase subunit DAD1/OST2: DAD1 (104159895); dolichyl-diphosphooligosaccharide---protein glycosyltransferase subunit DDOST/WBP1: DDOST (104154577); dolichyl-diphosphooligosaccharide---protein glycosyltransferase subunit MAGT1/TUSC3: 104161836, MAGT1 (104158840); oligosaccharyltransferase complex subunit OSTC: OSTC (104159799).
Dolichol => Dolichyl phosphate. CTP + Dolichol <=> CDP + Dolichyl phosphate (R01018, EC 2.7.1.108). Catalysed by dolichol kinase: DOLK (104165172).
GDP-mannose + Dolichyl phosphate => Dolichyl phosphate D-mannose. GDP-mannose + Dolichyl phosphate <=> GDP + Dolichyl phosphate D-mannose (R01009, EC 2.4.1.83). Catalysed by dolichol phosphate-mannose biosynthesis regulatory protein: DPM2 (104166321).
(GlcNAc)2 (Man)5 (Asn)1 => (GlcNAc)3 (Man)5 (Asn)1. UDP-N-acetyl-D-glucosamine + G00012 <=> UDP + G00013 (R05983, EC 2.4.1.101). Catalysed by alpha-1,3-mannosyl-glycoprotein beta-1,2-N-acetylglucosaminyltransferase: MGAT1 (104169118).
Dolichyl diphosphate => Dolichyl phosphate. Dolichyl diphosphate + H2O <=> Dolichyl phosphate + Orthophosphate (R01004, EC 3.6.1.43). Catalysed by dolichyldiphosphatase: DOLPP1 (104163276).
Polyprenol => Dolichol. Dolichol + NADP+ <=> Polyprenol + NADPH + H+ (R12299, EC 1.3.1.94). Catalysed by 3-oxo-5-alpha-steroid 4-dehydrogenase 3 / polyprenol reductase: SRD5A3 (104154944).
ditrans,polycis-Polyprenal => Dolichal. Dolichal + NADP+ <=> ditrans,polycis-Polyprenal + NADPH + H+ (R13444, EC 1.3.1.94). Catalysed by 3-oxo-5-alpha-steroid 4-dehydrogenase 3 / polyprenol reductase: SRD5A3.

[Interactions and regulation (reference wiring, genes placed by orthology)]
MAN1B1 is linked to MAN1C1 (relation type not given).
MAN1C1 is linked to MGAT1 (relation type not given).

[Other genes on the map]
ST6GAL2 (104162242): LOW QUALITY PROTEIN: beta-galactoside alpha-2,6-sialyltransferase 2 [K00779; EC 2.4.3.1]

[Modules complete in this genome]
N-glycosylation by oligosaccharyltransferase (M00072)
